L-glutamate biosynthesis II

Organism: Capsella grandiflora
Source: CgrandifloraCyc enzyme list, placed on PMN pathways by enzyme name (computationally predicted pathway/genome database)

Reactions in order:
1. NAD(P)H + 2-oxoglutarate + ammonium + H+ <=> NAD(P)+ + H2O + L-glutamate (EC 1.4.1.3; GLUTAMATE-DEHYDROGENASE-NADP+-RXN)
   enzyme: glutamate dehydrogenase, encoded by Cagra.0906s0012, Cagra.2026s0016, Cagra.2925s0040, Cagra.15243s0004

Genes (4): Cagra.0906s0012, Cagra.2026s0016, Cagra.2925s0040, Cagra.15243s0004

Identifier: GLUTAMATE-SYN2-PWY
Pathway class: L-glutamate Biosynthesis
Evidence in the reference record: computational

Summary (from the reference record of this pathway):
Summary from MetaCyc: Glutamate is biosynthesized in the mitochondrion from the tricarboxylic acid (TCA) cycle intermediate α-ketoglutarate. As shown in this pathway, glutamate dehydrogenase NAD(P)+ produces glutamate by reductive amination of α-ketoglutarate with ammonia. Glutamate is a precursor of proline, ornithine, arginine and glutamine. Other reactions of glutamate biosynthesis are also found. In bacteria, glutamate dehydrogenase and glutamate synthase are both involved in ammonia assimilation. Glutamate synthase (NADPH) (see pathway glutamate biosynthesis I) is widespread in bacteria and is utilized at low concentrations of ammonia. Glutamate dehydrogenase (NADP+) (see pathway glutamate biosynthesis III) does not appear to operate when ammonia is scarce. In fungi and plants, glutamate synthase (NADH) is also involved in ammonia assimilation (see pathway glutamate biosynthesis IV). Plants and cyanobacteria [PMID 10898944] can use a ferredoxin-dependent glutamate synthase (see pathway glutamate biosynthesis V).
